# Lipopolysaccharide biosynthesis - Tenacibaculum retecalamus
KEGG pathway trt00540
Organism: Tenacibaculum retecalamus (Prokaryotes > Bacteria > Bacteroidota > Tenacibaculum)
Derived from the reference map by orthology, which does not show that the pathway is active here.
Only part of this genome's gene assignments is listed here.
Class: Metabolism > Glycan biosynthesis and metabolism

[KDO2-lipid A biosynthesis, Raetz pathway, LpxL-LpxM type (module M00060, partly present)]
1) UDP-N-acetyl-alpha-D-glucosamine => UDP-3-O-(3-hydroxytetradecanoyl)-N-acetylglucosamine. (3R)-3-Hydroxytetradecanoyl-[acyl-carrier protein] + UDP-N-acetyl-alpha-D-glucosamine <=> Acyl-carrier protein + UDP-3-O-(3-hydroxytetradecanoyl)-N-acetylglucosamine (R04567, EC 2.3.1.129). Catalysed by UDP-N-acetylglucosamine acyltransferase: lpxA (PG912_07095).
2) UDP-3-O-(3-hydroxytetradecanoyl)-N-acetylglucosamine => UDP-3-O-(3-hydroxytetradecanoyl)-D-glucosamine. UDP-3-O-(3-hydroxytetradecanoyl)-N-acetylglucosamine + H2O <=> UDP-3-O-(3-hydroxytetradecanoyl)-D-glucosamine + Acetate (R04587, EC 3.5.1.108). Catalysed by UDP-3-O-[3-hydroxymyristoyl] N-acetylglucosamine deacetylase / 3-hydroxyacyl-[acyl-carrier-protein] dehydratase: PG912_07100.
3) UDP-3-O-(3-hydroxytetradecanoyl)-D-glucosamine => UDP-2,3-bis(3-hydroxytetradecanoyl)glucosamine. UDP-3-O-(3-hydroxytetradecanoyl)-D-glucosamine + (3R)-3-Hydroxytetradecanoyl-[acyl-carrier protein] <=> UDP-2,3-bis(3-hydroxytetradecanoyl)glucosamine + Acyl-carrier protein (R04550, EC 2.3.1.191). Catalysed by UDP-3-O-[3-hydroxymyristoyl] glucosamine N-acyltransferase: PG912_07085, lpxD (PG912_07105), lpxD (PG912_09325).
4) UDP-2,3-bis(3-hydroxytetradecanoyl)glucosamine => Lipid X. UDP-2,3-bis(3-hydroxytetradecanoyl)glucosamine + H2O <=> UMP + Lipid X (R04549, EC 3.6.1.54). Catalysed by UDP-2,3-diacylglucosamine hydrolase: PG912_01270.
5) UDP-2,3-bis(3-hydroxytetradecanoyl)glucosamine + Lipid X => Lipid A disaccharide. UDP-2,3-bis(3-hydroxytetradecanoyl)glucosamine + Lipid X <=> UDP + Lipid A disaccharide (R04606, EC 2.4.1.182). Catalysed by lipid-A-disaccharide synthase: lpxB (PG912_11135).
6) Lipid A disaccharide => 2,3,2'3'-Tetrakis(3-hydroxytetradecanoyl)-D-glucosaminyl-1,6-beta-D-glucosamine 1,4'-bisphosphate. ATP + Lipid A disaccharide <=> ADP + 2,3,2'3'-Tetrakis(3-hydroxytetradecanoyl)-D-glucosaminyl-1,6-beta-D-glucosamine 1,4'-bisphosphate (R04657, EC 2.7.1.130). Catalysed by tetraacyldisaccharide 4'-kinase: lpxK (PG912_04690).
7) 2,3,2'3'-Tetrakis(3-hydroxytetradecanoyl)-D-glucosaminyl-1,6-beta-D-glucosamine 1,4'-bisphosphate => 3-Deoxy-D-manno-octulosonyl-lipid IV(A). Reaction R04658.
8) 3-Deoxy-D-manno-octulosonyl-lipid IV(A) => KDO2-lipid IVA. Reaction R05074.
9) KDO2-lipid IVA => Lauroyl-KDO2-lipid IV(A). Dodecanoyl-[acyl-carrier protein] + KDO2-lipid IVA <=> Lauroyl-KDO2-lipid IV(A) + Acyl-carrier protein (R05146, EC 2.3.1.241). Catalysed by Kdo2-lipid IVA lauroyltransferase/acyltransferase: PG912_04405.
10) Lauroyl-KDO2-lipid IV(A) => KDO2-lipid A. Reaction R05075.

[Further reactions]
  4'-Dephosphorylated 1-PEtN-KDO-lipid A => H. pylori KDO-lipid A. 4'-Dephosphorylated 1-PEtN-KDO-lipid A + H2O <=> H. pylori KDO-lipid A + (R)-3-(Tetradecanoyloxy)hexadecanoic acid (R12204, EC 3.1.1.-). Catalysed by lipid A 3-O-deacylase: PG912_04630.
  KDO2-lipid A => 3'-O-Deacylated KDO2-lipid A. KDO2-lipid A + H2O <=> 3'-O-Deacylated KDO2-lipid A + (R)-3-(Tetradecanoyloxy)tetradecanoic acid (R12196, EC 3.1.1.-). Catalysed by lipid A 3-O-deacylase: PG912_04630.
  Octadecanoyl-[acyl-carrier protein] + H. pylori KDO2-lipid IVA <=> Stearoyl-KDO2-lipid IVA + Acyl-carrier protein (R12193, EC 2.3.1.-). Catalysed by Kdo2-lipid IVA lauroyltransferase/acyltransferase: PG912_04405.
